L-phenylalanine biosynthesis I in Chlorella ohadii
Subsystem of Chlorella Ohadii GEM (fayazsoleymani/c_ohadii_GEM), a genome-scale metabolic model of Chlorella ohadii. It holds 4 reactions and 9 genes.
The model file names no subsystems; reactions are grouped by the subsystem or pathway that their identifiers have in BiGG, VMH, KEGG or MetaCyc, so a group may be only a fragment of its pathway.

1. chorismate mutase
   chorismate → prephenate  (chloroplast)
   Genes: KAI7844968.1 or KAI7844967.1

2. prephenate dehydratase, EC 4.2.1.51
   prephenate [chloroplast] + H+ [chloroplast] → pmet_PREPHENATEDEHYDRAT-RXN [0]
   Genes: KAI7844968.1 or KAI7844967.1
   KEGG R01373

3. chorismate mutase_cytoplasm
   chorismate → prephenate  (cytoplasm)
   Genes: KAI7839998.1

4. phenylalanine transaminase;glutamate:phenylalanine aminotransferase;L-phenylalanine:2-oxoglutarate aminotransferase;L-phenylalanine aminotransferase;L-phenylalanine transaminase;glutamate:phenylpyruvate aminotransferase, EC 2.6.1.1, 2.6.1.57, 2.6.1.27
   L-glutamate + 3-phenyl-2-oxopropanoate → 2-oxoglutarate + L-phenylalanine  (cytoplasm)
   Genes: (KAI7836238.1 and KAI7840509.1 and KAI7843901.1 and KAI7844946.1) or KAI7841624.1 or KAI7842681.1
   KEGG R00694

Genes: KAI7844968.1, KAI7844967.1, KAI7839998.1, KAI7836238.1, KAI7840509.1, KAI7843901.1, KAI7844946.1, KAI7841624.1, KAI7842681.1